Predicted complex ACLY-KLHDC9
Organism: Homo sapiens
Complex Portal accession: CPX-25565

Components:
ACLY (ATP-citrate synthase, UniProt P53396)
KLHDC9 (Kelch domain-containing protein 9, UniProt Q8NEP7)

hu.MAP: huMAP3_11255.1
Evidence: machine learning method evidence used in automatic assertion (ECO:0008004)